A KEGG organism pathway
Organism: Streptomyces armeniacus (Prokaryotes > Bacteria > Actinomycetota > Streptomyces)
Projected from a reference pathway through KEGG orthologs, so not all of it need apply to this organism.

[Reactions]
* Benzene-1,2,4-triol => 2-Maleylacetate. Benzene-1,2,4-triol + Oxygen <=> 2-Maleylacetate (R03891, EC 1.13.11.37). Catalysed by hydroxyquinol 1,2-dioxygenase: DVA86_03625.
* 2,5-Dichloro-carboxymethylenebut-2-en-4-olide => 2,5-Dichloro-4-oxohex-2-enedioate. 2,5-Dichloro-carboxymethylenebut-2-en-4-olide + H2O <=> 2,5-Dichloro-4-oxohex-2-enedioate (R06835, EC 3.1.1.45). Catalysed by carboxymethylenebutenolidase: DVA86_19380, DVA86_28935.
* Chloroacetic acid => Glycolate. Chloroacetic acid + H2O <=> Glycolate + Hydrochloric acid (R05287, EC 3.8.1.2, 3.8.1.3). Catalysed by 2-haloacid dehalogenase: DVA86_23170, DVA86_30180; haloacetate dehalogenase: DVA86_02435, DVA86_32790.
* cis-2-Chloro-4-carboxymethylenebut-2-en-1,4-olide => 2-Chloromaleylacetate. cis-2-Chloro-4-carboxymethylenebut-2-en-1,4-olide + H2O <=> 2-Chloromaleylacetate (R05511, EC 3.1.1.45). Catalysed by carboxymethylenebutenolidase: DVA86_19380, DVA86_28935.
* trans-4-Carboxymethylenebut-2-en-4-olide => 2-Maleylacetate. trans-4-Carboxymethylenebut-2-en-4-olide + H2O <=> 2-Maleylacetate (R06838, EC 3.1.1.45). Catalysed by carboxymethylenebutenolidase: DVA86_19380, DVA86_28935.
* cis-4-Carboxymethylenebut-2-en-4-olide => 2-Maleylacetate. cis-4-Carboxymethylenebut-2-en-4-olide + H2O <=> 2-Maleylacetate (R03893, EC 3.1.1.45). Catalysed by carboxymethylenebutenolidase: DVA86_19380, DVA86_28935.
* 3-Chloro-cis,cis-muconate => Protoanemonin. 3-Chloro-cis,cis-muconate <=> Protoanemonin + Hydrochloric acid + CO2 (R05390, EC 5.5.1.1). Catalysed by muconate cycloisomerase: DVA86_03975.
* Protoanemonin => cis-Acetylacrylate. Protoanemonin + H2O <=> cis-Acetylacrylate (R05510, EC 3.1.1.45). Catalysed by carboxymethylenebutenolidase: DVA86_19380, DVA86_28935.
* 2,3,5-Trichlorodienelactone => 2,3,5-Trichloromaleylacetate. 2,3,5-Trichlorodienelactone + H2O <=> 2,3,5-Trichloromaleylacetate (R09136, EC 3.1.1.45). Catalysed by carboxymethylenebutenolidase: DVA86_19380, DVA86_28935.

Name of this pathway: Chlorocyclohexane and chlorobenzene degradation - Streptomyces armeniacus
KEGG pathway sarm00361
Class: Metabolism > Xenobiotics biodegradation and metabolism
